A KEGG organism pathway
Organism: Actinomyces respiraculi (Prokaryotes > Bacteria > Actinomycetota > Actinomyces)
Genes are placed on KEGG's reference pathway by orthology. The organism may not use every step.

[Interactions and regulation (reference wiring, genes placed by orthology)]
* Lipopolysaccharide is linked to the complex of ID810_02285 [wzt] + ID810_02280 [wzm] (relation type not given).
* Teichoic acid is linked to the complex of ID810_03800 [tagH]/ID810_03830 [tagH] + ID810_03805 [tagG]/ID810_03835 [tagG] (relation type not given).
* Alkanesulfonate is linked to the complex of ID810_08040 [ssuB] + ID810_08045 [ssuC] + ID810_08035 [ssuA] (relation type not given).
* Thiamine is linked to the complex of ID810_00635 [thiQ] + ID810_00630 [thiP] + ID810_00625 [thiB] (relation type not given).
* Molybdate is linked to the complex of modB + modA (relation type not given).
* L-Glutamate is linked to the complex of ID810_05220 [gluA] + ID810_05235 [gluD] + ID810_05230 [gluC] + ID810_05225 [gluB] (relation type not given).
* Ciprofloxacin/Norfloxacin/Moxifloxacin is linked to the complex of ID810_04375 [fluoroquinolone transport system ATP-binding protein] + ID810_04380 [fluoroquinolone transport system permease protein] (relation type not given).
* Maltose/Maltodextrin is linked to the complex of ugpC/ID810_11055 [msmX] + ID810_05535 [malE] (relation type not given).
* Betaine/Choline/L-Proline is linked to the complex of ID810_03500 [opuA] + ID810_03505 [opuBD]/ID810_03510 [opuBD] + ID810_03515 [opuC] (relation type not given).
* Galactose oligosaccharide/Cyclomaltodextrin/Maltodextrin is linked to the complex of ugpC/ID810_11055 [msmX] + ID810_05525 [ganQ] + ID810_05530 [ganP] (relation type not given).
* Melibiose/Raffinose/Isomaltotriose is linked to the complex of ugpC/ID810_11055 [msmX] + ID810_00700 [msmG]/ID810_10080 [msmG]/ID810_11485 [msmG] + ID810_00705 [msmF]/ID810_10085 [msmF]/ID810_11490 [msmF] + ID810_00710 [msmE]/ID810_10090 [msmE]/ID810_11495 [msmE] (relation type not given).
* Lactose/L-Arabinose is linked to the complex of ID810_09940 [lacG] + ID810_09945 [lacF] + ID810_09950 [lacE] (relation type not given).
* Mannitol/D-Sorbitol is linked to ugpC/ID810_11055 [msmX] (relation type not given).
* D-Methionine is linked to the complex of ID810_11820 [metN] + ID810_11825 [metI] + ID810_11830 [metQ] (relation type not given).
* Sucrose/Maltose/alpha,alpha-Trehalose is linked to the complex of ID810_00445 [aglE] + ugpC/ID810_11055 [msmX] (relation type not given).
* Aldotetraouronic acid is linked to the complex of ID810_07475 [lplC] + ID810_07480 [lplB] + ID810_07495 [lplA] (relation type not given).
* Oligopeptide is linked to the complex of ID810_00655 [oppF]/ID810_01715 [oppF] + ID810_01710 [oppC] + ID810_01705 [oppB] + ID810_01700 [oppA] (relation type not given).
* alpha,alpha-Trehalose/Maltose is linked to the complex of ID810_03150 [thuG] + ID810_03145 [thuF] + ID810_03140 [thuE] (relation type not given).
* Glutathione is linked to the complex of ID810_01730 [gsiA] + ID810_01725 [gsiD] + ID810_01720 [gsiC] + ID810_01735 [gsiB] (relation type not given).
* Cellobiose is linked to the complex of ugpC/ID810_11055 [msmX] + ID810_03125 [cebG] + ID810_03120 [cebF] + ID810_03115 [cebE] (relation type not given).
* Chitobiose is linked to the complex of ID810_00500 [chiG]/ID810_07515 [chiG] + ID810_00495 [chiF]/ID810_07520 [chiF] + ID810_00490 [chiE]/ID810_07525 [chiE] (relation type not given).
* alpha-1,5-L-Arabinobiose/alpha-1,5-L-Arabinotriose/alpha-1,5-L-Arabinotetraose is linked to ugpC/ID810_11055 [msmX] (relation type not given).
* Chitobiose is linked to the complex of ID810_11930 [dasC] + ID810_11935 [dasB] + ID810_11940 [dasA] + ugpC/ID810_11055 [msmX] (relation type not given).
* D-Glucose/D-Mannose is linked to ugpC/ID810_11055 [msmX] (relation type not given).
* Adenosine/Inosine/Uridine is linked to the complex of ID810_04000 [bmpA] + ID810_04015 [nupC] + ID810_04005 [nupA] + ID810_04010 [nupB] (relation type not given).
* Zinc cation is linked to the complex of ID810_07125 [znuC] + ID810_07130 [znuB] + ID810_07120 [znuA] (relation type not given).
* Biotin is linked to ID810_01690 [bioY] (relation type not given).
* Biotin is linked to the complex of ID810_02915 [ecfT] + ID810_01690 [bioY] (relation type not given).

[Genes]
* modB (ID810_02605): molybdate ABC transporter permease subunit [K02017, K02018; EC 7.3.2.5]
* modA (ID810_02610): molybdate ABC transporter substrate-binding protein [K02020]
* ID810_00635: ABC transporter ATP-binding protein [K02062; EC 7.6.2.15]
* ID810_00630: iron ABC transporter permease [K02063]
* ID810_00625: thiamine ABC transporter substrate-binding protein [K02064]
* ID810_11820: methionine ABC transporter ATP-binding protein [K02071]
* ID810_11825: ABC transporter permease [K02072]
* ID810_11830: ABC transporter [K02073]
* ID810_01690: biotin transporter BioY [K03523]
* ID810_07100: ATP-binding cassette domain-containing protein [K05685; EC 7.6.2.-]
* ID810_03515: ABC transporter substrate-binding protein [K05845]
* ID810_03505: ABC transporter permease subunit [K05846]
* ID810_03510: ABC transporter permease [K05846]
* ID810_03500: ATP-binding cassette domain-containing protein [K05847; EC 7.6.2.9]
* ID810_04000: BMP family ABC transporter substrate-binding protein [K07335]
* ID810_02280: ABC transporter permease [K09690]
* ID810_02285: ABC transporter ATP-binding protein [K09691; EC 7.5.2.14]
* ID810_03805: ABC transporter permease [K09692]
* ID810_03835: ABC transporter permease [K09692]
* ID810_03800: ABC transporter ATP-binding protein [K09693; EC 7.5.2.4]
* ID810_03830: ABC transporter ATP-binding protein [K09693; EC 7.5.2.4]
* ID810_03925: ABC transporter permease [K09811]
* ftsE (ID810_03920): cell division ATP-binding protein FtsE [K09812]
* ID810_07120: zinc ABC transporter substrate-binding protein [K09815]
* ID810_07130: metal ABC transporter permease [K09816]
* ID810_07125: ATP-binding cassette domain-containing protein [K09817; EC 7.2.2.20]
* ID810_05225: glutamate ABC transporter substrate-binding protein [K10005]
* ID810_05230: amino acid ABC transporter permease [K10006]
* ID810_05235: amino acid ABC transporter permease [K10007]
* ID810_05220: amino acid ABC transporter ATP-binding protein [K10008; EC 7.4.2.1]
* ID810_05535: extracellular solute-binding protein [K10108]
* ugpC (ID810_01055): sn-glycerol-3-phosphate ABC transporter ATP-binding protein UgpC [K10112; EC 7.5.2.-]
* ID810_11055: ABC transporter ATP-binding protein [K10112; EC 7.5.2.-]
* ID810_00710: extracellular solute-binding protein [K10117]
* ID810_10090: extracellular solute-binding protein [K10117]
* ID810_11495: extracellular solute-binding protein [K10117]
* ID810_00705: sugar ABC transporter permease [K10118]
* ID810_10085: sugar ABC transporter permease [K10118]
* ID810_11490: sugar ABC transporter permease [K10118]
* ID810_00700: carbohydrate ABC transporter permease [K10119]
* ID810_10080: carbohydrate ABC transporter permease [K10119]
* ID810_11485: carbohydrate ABC transporter permease [K10119]
* ID810_09950: extracellular solute-binding protein [K10188]
* ID810_09945: sugar ABC transporter permease [K10189]
* ID810_09940: carbohydrate ABC transporter permease [K10190]
* ID810_00445: carbohydrate ABC transporter substrate-binding protein [K10232]
* ID810_03140: ABC transporter substrate-binding protein [K10236]
* ID810_03145: sugar ABC transporter permease [K10237]
* ID810_03150: carbohydrate ABC transporter permease [K10238]
* ID810_03115: extracellular solute-binding protein [K10240]
* ID810_03120: sugar ABC transporter permease [K10241]
* ID810_03125: carbohydrate ABC transporter permease [K10242]
* ID810_09990: sugar-binding protein [K10546]
* ID810_09980: sugar ABC transporter permease [K10547]
* ID810_09985: ATP-binding cassette domain-containing protein [K10548; EC 7.5.2.-]
* ID810_00655: ABC transporter ATP-binding protein [K10823]
* ID810_01715: ABC transporter ATP-binding protein [K10823]
* ID810_01735: ABC transporter family substrate-binding protein [K13889]
* ID810_01720: ABC transporter permease [K13890]
* ID810_01725: ABC transporter permease [K13891]
* ID810_01730: ABC transporter ATP-binding protein [K13892]
* ID810_02910: ABC transporter ATP-binding protein [K14698; EC 7.-.-.-]
* ID810_12105: ABC transporter ATP-binding protein [K14698; EC 7.-.-.-]
* ID810_02905: ABC transporter ATP-binding protein [K14699; EC 7.-.-.-]
* ID810_12100: ABC transporter ATP-binding protein [K14699; EC 7.-.-.-]
* ID810_08035: aliphatic sulfonate ABC transporter substrate-binding protein [K15553]
* ID810_08045: ABC transporter permease [K15554]
* ID810_08040: ABC transporter ATP-binding protein [K15555; EC 7.6.2.14]
* ID810_01700: peptide ABC transporter substrate-binding protein [K15580]
* ID810_01705: ABC transporter permease [K15581]
* ID810_01710: ABC transporter permease [K15582]
* ID810_05530: ABC transporter permease subunit [K15771]
* ID810_05525: sugar ABC transporter permease [K15772]
* cydC (ID810_07760): thiol reductant ABC exporter subunit CydC [K16012]
* cydD (ID810_07755): thiol reductant ABC exporter subunit CydD [K16013]
* ID810_02915: energy-coupling factor transporter transmembrane protein EcfT [K16785]
* ID810_04380: hypothetical protein [K16905]
* ID810_04375: ABC transporter ATP-binding protein [K16907; EC 7.6.2.-]
* ID810_00490: extracellular solute-binding protein [K17244]
* ID810_07525: sugar ABC transporter substrate-binding protein [K17244]
* ID810_00495: sugar ABC transporter permease [K17245]
* ID810_07520: sugar ABC transporter permease [K17245]
* ID810_00500: carbohydrate ABC transporter permease [K17246]
* ID810_07515: carbohydrate ABC transporter permease [K17246]
* ID810_07495: extracellular solute-binding protein [K17318]
* ID810_07480: sugar ABC transporter permease [K17319]
* ID810_07475: carbohydrate ABC transporter permease [K17320]
* ID810_11940: extracellular solute-binding protein [K17329]
* ID810_11935: sugar ABC transporter permease [K17330]
* ID810_11930: carbohydrate ABC transporter permease [K17331]
* ID810_05905: ABC-F family ATP-binding cassette domain-containing protein [K18230]
* ID810_06995: ABC transporter ATP-binding protein [K18887]
* ID810_06990: ABC transporter ATP-binding protein [K18888]
* ID810_00860: ABC transporter ATP-binding protein [K20459]
* ID810_00855: ABC transporter permease [K20460]
* ID810_00850: ABC transporter permease [K20461]
* ID810_08190: ATP-binding cassette domain-containing protein [K20490]
* ID810_08185: hypothetical protein [K20491]
* ID810_04010: ABC transporter permease [K23535]
* ID810_04015: ABC transporter permease [K23536]
* ID810_04005: ABC transporter ATP-binding protein [K23537]

Name of this pathway: ABC transporters - Actinomyces respiraculi
KEGG pathway arep02010
Class: Environmental Information Processing > Membrane transport
